EMBL GEMs Aeromonas salmonicida subsp salmonicida A449: Tyrosine, Tryptophan, and Phenylalanine Metabolism
Organism: Aeromonas salmonicida subsp salmonicida A449
23 reactions and 22 genes.
The model file names no subsystems; reactions are grouped by the subsystem or pathway that their identifiers have in BiGG, VMH, KEGG or MetaCyc, so a group may be only a fragment of its pathway.

1. 3-deoxy-D-arabino-heptulosonate 7-phosphate synthetase, EC 2.5.1.54
   D-Erythrose 4-phosphate + H2O + Phosphoenolpyruvate → 2-Dehydro-3-deoxy-D-arabino-heptonate 7-phosphate + Phosphate  (cytosol)
   Genes: WP_005310077.1 or WP_005314616.1 or WP_005315306.1

2. 3-dehydroquinate synthase, EC 4.2.3.4
   2-Dehydro-3-deoxy-D-arabino-heptonate 7-phosphate → 3-Dehydroquinate + Phosphate  (cytosol)
   Genes: WP_011898456.1

3. 3-dehydroquinate dehydratase, irreversible, EC 4.2.1.10
   3-Dehydroquinate → 3-Dehydroshikimate + H2O  (cytosol)
   Genes: WP_005317649.1

4. Shikimate dehydrogenase, EC 1.1.1.282
   3-Dehydroshikimate + H+ + NADPH ⇌ NADP+ + Shikimate  (cytosol)
   Genes: WP_005319899.1

5. Shikimate kinase, EC 2.7.1.71
   ATP + Shikimate → ADP + H+ + Shikimate 5-phosphate  (cytosol)
   Genes: aroK [WP_005317117_1]

6. 3-phosphoshikimate 1-carboxyvinyltransferase, EC 2.5.1.19
   Phosphoenolpyruvate + Shikimate 5-phosphate ⇌ 5-O-(1-Carboxyvinyl)-3-phosphoshikimate + Phosphate  (cytosol)
   Genes: WP_005315305.1

7. Chorismate synthase, EC 4.2.3.5
   5-O-(1-Carboxyvinyl)-3-phosphoshikimate → Chorismate + Phosphate  (cytosol)
   Genes: WP_005315468.1

8. Anthranilate synthase, EC 4.1.3.27
   Chorismate + L-Glutamine → Anthranilate + L-Glutamate + H+ + Pyruvate  (cytosol)
   Genes: WP_005319138.1 and WP_011898523.1

9. Anthranilate phosphoribosyltransferase, EC 2.4.2.18
   Anthranilate + 5-Phospho-alpha-D-ribose 1-diphosphate → Diphosphate + N-(5-Phospho-D-ribosyl)anthranilate  (cytosol)
   Genes: WP_005319138.1

10. Phosphoribosylanthranilate isomerase (irreversible), EC 5.3.1.24
   N-(5-Phospho-D-ribosyl)anthranilate → 1-(2-Carboxyphenylamino)-1-deoxy-D-ribulose 5-phosphate  (cytosol)
   Genes: WP_011898522.1

11. Indole-3-glycerol-phosphate synthase, EC 4.1.1.48
   1-(2-Carboxyphenylamino)-1-deoxy-D-ribulose 5-phosphate + H+ → C'-(3-Indolyl)-glycerol 3-phosphate + CO2 + H2O  (cytosol)
   Genes: WP_011898522.1

12. Tryptophan synthase (indoleglycerol phosphate), EC 4.2.1.20
   C'-(3-Indolyl)-glycerol 3-phosphate + L-Serine → Glyceraldehyde 3-phosphate + H2O + L-Tryptophan  (cytosol)
   Genes: WP_005319143.1 and WP_005319145.1

13. Tryptophanase (L-tryptophan), EC 4.1.99.1
   H2O + L-Tryptophan ⇌ Indole + Ammonium + Pyruvate  (cytosol)
   Genes: WP_011898792.1

14. Tryptophan synthase (indole), EC 4.2.1.20
   Indole + L-Serine → H2O + L-Tryptophan  (cytosol)
   Genes: WP_005319143.1 and WP_005319145.1

15. Tryptophan synthase (indoleglycerol phosphate), EC 4.2.1.20
   C'-(3-Indolyl)-glycerol 3-phosphate → Glyceraldehyde 3-phosphate + Indole  (cytosol)
   Genes: WP_005319143.1 and WP_005319145.1

16. Phenylalanine transaminase, EC 2.6.1.9
   2-Oxoglutarate + L-Phenylalanine ⇌ L-Glutamate + Phenylpyruvate  (cytosol)
   Genes: WP_005310025.1 or WP_005313659.1 or WP_005318217.1 or WP_005320107.1

17. Tyrosine transaminase, EC 2.6.1.1, 2.6.1.5, 2.6.1.57
   2-Oxoglutarate + L-Tyrosine ⇌ 3-(4-Hydroxyphenyl)pyruvate + L-Glutamate  (cytosol)
   Genes: WP_005310025.1 or WP_005313659.1 or WP_005320107.1

18. Indolepyruvate ferredoxin oxidoreductase (hydroxyphenylpyvurate)
   3-(4-Hydroxyphenyl)pyruvate + CoA + Ferredoxin (oxidized form 4:2) ⇌ CO2 + H+ + 4 Hydroxyphenylacetyl CoA C29H42N7O18P3S + Ferredoxin (reduced form 4:2)  (cytosol)

19. Indolepyruvate ferredoxin oxidoreductase (phenylpyvurate)
   CoA + Phenylpyruvate + Ferredoxin (oxidized form 4:2) ⇌ CO2 + H+ + Phenylacetyl-CoA + Ferredoxin (reduced form 4:2)  (cytosol)

20. Chorismate mutase, EC 5.4.99.5
   Chorismate → Prephenate  (cytosol)
   Genes: WP_005310079.1 or WP_005311903.1

21. Prephenate dehydrogenase, EC 1.3.1.12
   NAD+ + Prephenate → 3-(4-Hydroxyphenyl)pyruvate + CO2 + NADH  (cytosol)
   Genes: WP_005310079.1

22. Prephenate dehydratase, EC 4.2.1.91
   H+ + Prephenate → CO2 + H2O + Phenylpyruvate  (cytosol)
   Genes: WP_005311903.1

23. Phospho-L-tyrosine phosphatase (periplasmic)
   H2O + Phosphotyrosine → Phosphate + L-Tyrosine  (periplasm)
   Genes: WP_085941526.1

Genes: WP_005319138.1, WP_011898523.1, WP_005310079.1, WP_005311903.1, WP_005315468.1, WP_005310077.1, WP_005314616.1, WP_005315306.1, WP_011898456.1, WP_005317649.1, WP_011898522.1, WP_005310025.1, WP_005313659.1, WP_005318217.1, WP_005320107.1, WP_005315305.1, WP_005319899.1, aroK, WP_011898792.1, WP_005319143.1, WP_005319145.1, WP_085941526.1